Organism: Gracilariopsis chorda. Proteins placed by automatic annotation (unreviewed entries).

Sub-pathway: acetoacetate from (S)-3-hydroxy-3-methylglutaryl-CoA
Step 1 of 1: hydroxymethylglutaryl-CoA lyase (EC 4.1.3.4). Genes: BWQ96_02108 (A0A2V3J172)
  (3S)-3-hydroxy-3-methylglutaryl-CoA = acetoacetate + acetyl-CoA [RHEA:24404]

Pathway: (S)-3-hydroxy-3-methylglutaryl-CoA degradation (metabolic intermediate metabolism) in Gracilariopsis chorda.
